# Exopolysaccharide biosynthesis - Parasynechococcus marenigrum
KEGG pathway syw00543
Organism: Parasynechococcus marenigrum (Prokaryotes > Bacteria > Cyanobacteriota > Parasynechococcus)
Genes are placed on KEGG's reference pathway by orthology. The organism may not use every step.
Class: Metabolism > Glycan biosynthesis and metabolism

## Genes
* SYNW0260: putative glycosyltransferase [K02851; EC 2.7.8.33, 2.7.8.35]
* cysE (SYNW0090): serine acetyltransferase [K00640; EC 2.3.1.30]
